Tricarboxylic acid cycle in Bifidobacterium tsurumiense

Class: Carbohydrate metabolism. Proteins placed by automatic annotation (unreviewed entries).

Sub-pathway: isocitrate from oxaloacetate
Step 1 of 2: citrate synthase (unknown stereospecificity) (EC 2.3.3.16); citrate (Si)-synthase (EC 2.3.3.1). Genes: BITS_0875 (A0A087EKQ8)
  oxaloacetate + acetyl-CoA + H2O = citrate + CoA + H(+) [RHEA:16845]
Step 2 of 2: aconitate hydratase (EC 4.2.1.3); 2-methylisocitrate dehydratase (EC 4.2.1.99). Genes: BITS_1756 (A0A087EDA8)
  citrate = D-threo-isocitrate [RHEA:10336]
  (2S,3R)-3-hydroxybutane-1,2,3-tricarboxylate = 2-methyl-cis-aconitate + H2O [RHEA:17941]

Sub-pathway: succinate from succinyl-CoA (ligase route)
Step 1 of 1: succinate--CoA ligase (ADP-forming) (EC 6.2.1.5); succinate--CoA ligase (GDP-forming) (EC 6.2.1.4). Genes: sucD (BITS_1030, A0A087EEG0)
  succinate + ATP + CoA = succinyl-CoA + ADP + phosphate [RHEA:17661]
  GTP + succinate + CoA = succinyl-CoA + GDP + phosphate [RHEA:22120]
